Tetrahydrofolate interconversion in Candidatus Atelocyanobacterium thalassa isolate ALOHA

Class: One-carbon metabolism. Proteins placed by automatic annotation (unreviewed entries).

Member: glycine hydroxymethyltransferase (EC 2.1.2.1). Genes: glyA (UCYN_00480, D3EMV4)
  (6R)-5,10-methylene-5,6,7,8-tetrahydrofolate + glycine + H2O = (6S)-5,6,7,8-tetrahydrofolate + L-serine [RHEA:15481]
